# Carbon fixation in photosynthetic organisms - Brassica oleracea (wild cabbage)
KEGG pathway boe00710
Organism: Brassica oleracea (wild cabbage) (Eukaryotes > Plants > Eudicots > Mustard family)
Genes are placed on KEGG's reference pathway by orthology. The organism may not use every step.
Class: Metabolism > Energy metabolism

C4-dicarboxylic acid cycle, NAD - malic enzyme type (module M00171, complete in this genome):
Step 1: Phosphoenolpyruvate => Oxaloacetate. Orthophosphate + Oxaloacetate <=> H2O + Phosphoenolpyruvate + CO2 (R00345, EC 4.1.1.31). Catalysed by phosphoenolpyruvate carboxylase: 106295413, 106298591, 106330245.
Step 2: Oxaloacetate <=> L-Aspartate. L-Aspartate + 2-Oxoglutarate <=> Oxaloacetate + L-Glutamate (R00355, EC 2.6.1.1). Catalysed by aspartate aminotransferase, cytoplasmic: 106313035, 106316667, 106320409, 106322507, 106327623, 106335545, 106338421, 106339799; aspartate aminotransferase, mitochondrial: 106336660, 106341740.
Step 3: L-Aspartate <=> Oxaloacetate. Reaction R00355 (106313035, 106316667, 106320409, 106322507, 106327623, 106335545, 106338421, 106339799, 106336660, 106341740), as in step 2 of module M00171.
Step 4: Oxaloacetate => (S)-Malate. (S)-Malate + NAD+ <=> Oxaloacetate + NADH + H+ (R00342, EC 1.1.1.37). Catalysed by malate dehydrogenase: 106293213, 106307165, 106318737, 106319444; malate dehydrogenase: 106296346, 106301033, 106302879, 106318964, 106326868, 106328331, 106336113, 106336611, 106344959.
Step 5: (S)-Malate => Pyruvate. (S)-Malate + NAD+ <=> Pyruvate + CO2 + NADH + H+ (R00214, EC 1.1.1.39). Catalysed by malate dehydrogenase (decarboxylating): 106318356, 106318857, 106328013.
Step 6: Pyruvate <=> L-Alanine. L-Alanine + 2-Oxoglutarate <=> Pyruvate + L-Glutamate (R00258, EC 2.6.1.2). Catalysed by alanine transaminase: 106295623, 106312750, 106312804; glutamate--glyoxylate aminotransferase: 106295814, 106296220, 106312468.
Step 7: L-Alanine <=> Pyruvate. Reaction R00258 (106295623, 106312750, 106312804, 106295814, 106296220, 106312468), as in step 6 of module M00171.
Step 8: Pyruvate => Phosphoenolpyruvate. ATP + Pyruvate + Orthophosphate <=> AMP + Phosphoenolpyruvate + Diphosphate (R00206, EC 2.7.9.1). Catalysed by pyruvate, orthophosphate dikinase: 106306461, 106309143.

C4-dicarboxylic acid cycle, NADP - malic enzyme type (module M00172, complete in this genome):
Step 1: Phosphoenolpyruvate => Oxaloacetate. Reaction R00345 (106295413, 106298591, 106330245), as in step 1 of module M00171.
Step 2: Oxaloacetate => (S)-Malate. (S)-Malate + NADP+ <=> Oxaloacetate + NADPH + H+ (R00343, EC 1.1.1.82). Catalysed by malate dehydrogenase (NADP+): 106317800, 106326990, 106335373.
Step 3: (S)-Malate <=> Pyruvate + CO2. (S)-Malate + NADP+ <=> Pyruvate + CO2 + NADPH + H+ (R00216, EC 1.1.1.40). Catalysed by malate dehydrogenase (oxaloacetate-decarboxylating)(NADP+): 106300538, 106301669, 106304794, 106322470, 106335096.
Step 4: Pyruvate => Phosphoenolpyruvate. Reaction R00206 (106306461, 106309143), as in step 8 of module M00171.

Reductive pentose phosphate cycle (Calvin cycle) (module M00165, partly present):
Step 1: CO2 + D-Ribulose 1,5-bisphosphate => 3-Phospho-D-glycerate. D-Ribulose 1,5-bisphosphate + CO2 + H2O <=> 2 3-Phospho-D-glycerate (R00024, EC 4.1.1.39). Catalysed by ribulose-bisphosphate carboxylase small chain: 106296431, 106322045, 106325660, 106325710, 106341726, 106341727, 106341944, 106342891.
Step 2: 3-Phospho-D-glycerate => 3-Phospho-D-glyceroyl phosphate. ATP + 3-Phospho-D-glycerate <=> ADP + 3-Phospho-D-glyceroyl phosphate (R01512, EC 2.7.2.3). Catalysed by phosphoglycerate kinase: 106295617, 106300883, 106318001, 106327770, 106335787.
Step 3: 3-Phospho-D-glyceroyl phosphate => D-Glyceraldehyde 3-phosphate. D-Glyceraldehyde 3-phosphate + Orthophosphate + NAD+ <=> 3-Phospho-D-glyceroyl phosphate + NADH + H+ (R01061, EC 1.2.1.12). Catalysed by glyceraldehyde 3-phosphate dehydrogenase (phosphorylating): 106292581, 106295575, 106296770, 106307676, 106312081, 106324681, 106328523, 106334840, 106343207. Alternatively: D-Glyceraldehyde 3-phosphate + Orthophosphate + NADP+ <=> 3-Phospho-D-glyceroyl phosphate + NADPH + H+ (R01063, EC 1.2.1.13). Catalysed by glyceraldehyde-3-phosphate dehydrogenase (NADP+) (phosphorylating): 106295615, 106305800, 106308443, 106311773, 106319595.
Step 4: D-Glyceraldehyde 3-phosphate <=> Glycerone phosphate (R01015, EC 5.3.1.1). Catalysed by triosephosphate isomerase (TIM): 106309146, 106311593, 106342294, 106342295, 106342575.
Step 5: D-Glyceraldehyde 3-phosphate + Glycerone phosphate => D-Fructose 1,6-bisphosphate. D-Fructose 1,6-bisphosphate <=> Glycerone phosphate + D-Glyceraldehyde 3-phosphate (R01068, EC 4.1.2.13). Catalysed by fructose-bisphosphate aldolase, class I: 106300510, 106306452, 106307885, 106312267, 106312318, 106312678, 106316612, 106327062, 106335697, 106336741, 106340078, 106342680, 106342833.
Step 6: D-Fructose 1,6-bisphosphate => D-Fructose 6-phosphate. D-Fructose 1,6-bisphosphate + H2O <=> D-Fructose 6-phosphate + Orthophosphate (R00762, EC 3.1.3.11). Catalysed by fructose-1,6-bisphosphatase I: 106312388, 106312482, 106335427, 106341705, 106342173.
Step 7: D-Fructose 6-phosphate + D-Glyceraldehyde 3-phosphate <=> D-Erythrose 4-phosphate + D-Xylulose 5-phosphate (R01067, EC 2.2.1.1). Catalysed by transketolase: 106311760, 106321695, 106338022, 106339648, 106341991.
Step 8: D-Erythrose 4-phosphate + Glycerone phosphate => Sedoheptulose 1,7-bisphosphate. Sedoheptulose 1,7-bisphosphate <=> Glycerone phosphate + D-Erythrose 4-phosphate (R01829, EC 4.1.2.13). Catalysed by fructose-bisphosphate aldolase, class I: 106300510, 106306452, 106307885, 106312267, 106312318, 106312678, 106316612, 106327062, 106335697, 106336741, 106340078, 106342680, 106342833.
Step 9: From the product of step 7: D-Erythrose 4-phosphate + D-Fructose 6-phosphate => Sedoheptulose 7-phosphate + D-Glyceraldehyde 3-phosphate. Sedoheptulose 7-phosphate + D-Glyceraldehyde 3-phosphate <=> D-Erythrose 4-phosphate + D-Fructose 6-phosphate (R08575, EC 2.2.1.2). Catalysed by transaldolase: 106319499, 106324787, 106328421, 106334704, 106343438.
Step 10: From the product of step 8: Sedoheptulose 1,7-bisphosphate => Sedoheptulose 7-phosphate. Sedoheptulose 1,7-bisphosphate + H2O <=> Sedoheptulose 7-phosphate + Orthophosphate (R01845, EC 3.1.3.37). Catalysed by sedoheptulose-bisphosphatase: 106312587, 106343006.
Step 11: Sedoheptulose 7-phosphate + D-Glyceraldehyde 3-phosphate <=> D-Ribose 5-phosphate + D-Xylulose 5-phosphate (R01641, EC 2.2.1.1). Catalysed by transketolase: 106311760, 106321695, 106338022, 106339648, 106341991.
Step 12: D-Ribose 5-phosphate => D-Ribulose 5-phosphate. Reaction R01056. No gene is listed for this step.
Step 13: From the product of step 11: D-Xylulose 5-phosphate => D-Ribulose 5-phosphate. Reaction R01529. No gene is listed for this step.
Step 14: D-Ribulose 5-phosphate => D-Ribulose 1,5-bisphosphate. ATP + D-Ribulose 5-phosphate <=> ADP + D-Ribulose 1,5-bisphosphate (R01523, EC 2.7.1.19). Catalysed by phosphoribulokinase: 106295340, 106295693, 106312265.

Further reactions:
* Oxaloacetate => Phosphoenolpyruvate. ATP + Oxaloacetate <=> ADP + Phosphoenolpyruvate + CO2 (R00341, EC 4.1.1.49). Catalysed by phosphoenolpyruvate carboxykinase (ATP): 106304257, 106308910, 106325164, 106329348.

Modules complete in this genome:
* C4-dicarboxylic acid cycle, phosphoenolpyruvate carboxykinase type (M00170)
* C4-dicarboxylic acid cycle, NAD - malic enzyme type (M00171)
* C4-dicarboxylic acid cycle, NADP - malic enzyme type (M00172)
* CAM (Crassulacean acid metabolism), dark (M00168)
* CAM (Crassulacean acid metabolism), light (M00169)
